Galactose metabolism - Thalassobaculum sp. OXR-137
KEGG pathway thar00052
Organism: Thalassobaculum sp. OXR-137 (Prokaryotes > Bacteria > Alphaproteobacteria > Thalassobaculum)
The steps and any description are KEGG's general ones. This genome's genes are matched to them by orthology.
Class: Metabolism > Carbohydrate metabolism

[UDP-Galf biosynthesis, UDP-Glc => UDP-Galf (module M01004, complete in this genome)]
1. UDP-glucose <=> UDP-alpha-D-galactose (R00291, EC 5.1.3.2). Catalysed by UDP-glucose 4-epimerase: galE (T8K17_06495), T8K17_08665, T8K17_14440, T8K17_19940, T8K17_25465.
2. UDP-alpha-D-galactose <=> UDP-alpha-D-galactofuranose (R00505, EC 5.4.99.9). Catalysed by UDP-galactopyranose mutase: T8K17_08520.

[Further reactions]
  D-Galactose <=> alpha-D-Galactose (R10619, EC 5.1.3.3). Catalysed by aldose 1-epimerase: T8K17_19215.
  2-Dehydro-3-deoxy-D-galactonate => 2-Dehydro-3-deoxy-6-phospho-D-galactonate. ATP + 2-Dehydro-3-deoxy-D-galactonate <=> ADP + 2-Dehydro-3-deoxy-6-phospho-D-galactonate (R03387, EC 2.7.1.58). Catalysed by 2-dehydro-3-deoxygalactonokinase: T8K17_08820.
  2-Dehydro-3-deoxy-6-phospho-D-galactonate => D-Glyceraldehyde 3-phosphate. 2-Dehydro-3-deoxy-6-phospho-D-galactonate <=> Pyruvate + D-Glyceraldehyde 3-phosphate (R01064, EC 4.1.2.21). Catalysed by 2-dehydro-3-deoxyphosphogalactonate aldolase: T8K17_08825.
  D-Tagatose 6-phosphate <=> D-Tagatose 1,6-bisphosphate. D-Tagatose 6-phosphate + ATP <=> D-Tagatose 1,6-bisphosphate + ADP (R03236, EC 2.7.1.11). Catalysed by ATP-dependent phosphofructokinase / diphosphate-dependent phosphofructokinase: T8K17_10915.
  D-Galactose => D-Galactono-1,4-lactone. D-Galactose + NAD+ <=> D-Galactono-1,4-lactone + NADH + H+ (R01094, EC 1.1.1.48). Catalysed by galactose dehydrogenase: T8K17_03170.
  D-Galactose => D-Galactono-1,4-lactone. D-Galactose + NADP+ <=> D-Galactono-1,4-lactone + NADPH + H+ (R01097, EC 1.1.1.120, 1.1.1.48). Catalysed by galactose dehydrogenase: T8K17_03170.
  alpha-D-Glucose <=> alpha-D-Glucose 6-phosphate. ATP + alpha-D-Glucose <=> ADP + alpha-D-Glucose 6-phosphate (R01786, EC 2.7.1.2). Catalysed by glucokinase: glk (T8K17_10125).
  Sucrose => D-Glucose + D-Fructose. Sucrose + H2O <=> D-Fructose + D-Glucose (R00801, EC 3.2.1.20). Catalysed by alpha-glucosidase: T8K17_00120, T8K17_00125.
  D-Glucose 1-phosphate <=> UDP-glucose. UTP + D-Glucose 1-phosphate <=> Diphosphate + UDP-glucose (R00289, EC 2.7.7.9). Catalysed by UTP--glucose-1-phosphate uridylyltransferase: galU (T8K17_10955).
  D-Glucose 1-phosphate <=> alpha-D-Glucose 6-phosphate (R00959, EC 5.4.2.2). Catalysed by phosphoglucomutase: T8K17_22295.

[Modules complete in this genome]
  UDP-Galf biosynthesis, UDP-Glc => UDP-Galf (M01004)
